Path2Models BMID000000140474: Amino sugar and nucleotide sugar metabolism
Organism: Caldicellulosiruptor hydrothermalis (strain DSM 18901 / VKM B-2411 / 108)
33 reactions and 55 genes.
The model assigns no subsystems; reactions are grouped by the KEGG pathway of their KEGG reaction, so a group may be only a fragment of its pathway. Arrows are two-way because the pipeline did not curate directions.

- UDP-D-glucose(2-) <=> UDP-alpha-D-galactose in the intracellular. UDP-glucose 4-epimerase (EC 5.1.3.2), encoded by Calhy_1586 or Calhy_1766 or MetaCyc_GHA8_1812_MONOMER.
- alpha-D-galactose 1-phosphate(2-) + UDP-D-glucose(2-) <=> alpha-D-glucose 1-phosphate(2-) + UDP-alpha-D-galactose in the intracellular. UDP-glucose:alpha-D-galactose-1-phosphate uridylyltransferase (EC 2.7.7.12), encoded by Calhy_1768 or MetaCyc_GHA8_1814_MONOMER.
- H(+) + diphosphate(3-) + UDP-D-glucose(2-) <=> H(+) + UTP (3-) + alpha-D-glucose 1-phosphate(2-) in the intracellular. UTP:alpha-D-glucose-1-phosphate uridylyltransferase (EC 2.7.7.9), encoded by Calhy_1583 or MetaCyc_GHA8_1627_MONOMER.
- H(+) + diphosphate(3-) + CDP-D-glucose(2-) <=> H(+) + CTP(3-) + alpha-D-glucose 1-phosphate(2-) in the intracellular. CTP:alpha-D-glucose-1-phosphate cytidylyltransferase (EC 2.7.7.33), encoded by Calhy_1090 or MetaCyc_GHA8_1123_MONOMER.
- H(+) + ATP + alpha-D-glucose 1-phosphate(2-) <=> diphosphate(3-) + ADP-D-glucose in the intracellular. ATP:alpha-D-glucose-1-phosphate adenylyltransferase (EC 2.7.7.27), encoded by Calhy_2095 or Calhy_2096 or MetaCyc_GHA8_2148_MONOMER or MetaCyc_GHA8_2149_MONOMER.
- H(+) + GTP + alpha-D-mannose 1-phosphate(2-) <=> diphosphate(3-) + GDP-alpha-D-mannose in the intracellular. GTP:alpha-D-mannose-1-phosphate guanylyltransferase (EC 2.7.7.13), encoded by Calhy_1265 or Calhy_2368 or MetaCyc_GHA8_1308_MONOMER or MetaCyc_GHA8_2317_MONOMER.
- H(+) + GDP-alpha-D-mannose + phosphate <=> H(+) + GDP(2-) + alpha-D-mannose 1-phosphate(2-) in the intracellular. GDP:D-mannose-1-phosphate guanylyltransferase (EC 2.7.7.22), encoded by Calhy_1265 or Calhy_2368.
- alpha-D-mannose 1-phosphate(2-) <=> D-mannopyranose 6-phosphate(2-) in the intracellular. D-mannose 6-phosphate 1,6-phosphomutase (EC 5.4.2.8), encoded by Calhy_2368 or MetaCyc_GHA8_204_MONOMER.
- beta-D-fructofuranose 6-phosphate(2-) <=> D-mannopyranose 6-phosphate(2-) in the intracellular. D-mannose-6-phosphate aldose-ketose-isomerase (EC 5.3.1.8), encoded by Calhy_2037 or MetaCyc_GHA8_2090_MONOMER.
- H(+) + diphosphate(3-) + UDP-N-acetyl-alpha-D-glucosamine(2-) <=> H(+) + UTP (3-) + N-acetyl-alpha-D-glucosamine 1-phosphate(2-) in the intracellular. UTP:N-acetyl-alpha-D-glucosamine-1-phosphate uridylyltransferase (EC 2.7.7.23), encoded by Calhy_2021 or MetaCyc_GHA8_2074_MONOMER.
- H(+) + CoA + N-acetyl-alpha-D-glucosamine 1-phosphate(2-) <=> acetyl-CoA(4-) + alpha-D-glucosamine 1-phosphate(1-) in the intracellular. Acetyl-CoA:D-glucosamine-1-phosphate N-acetyltransferase (EC 2.3.1.157), encoded by Calhy_2021 or MetaCyc_GHA8_2074_MONOMER.
- H(+) + CoA + N-acetyl-D-glucosamine 6-phosphate <=> acetyl-CoA(4-) + 2-ammonio-2-deoxy-D-glucopyranose 6-phosphate(1-) in the intracellular. acetyl-CoA:D-glucosamine-6-phosphate N-acetyltransferase (EC 2.3.1.4), encoded by Calhy_0088.
- L-glutamine zwitterion + beta-D-fructofuranose 6-phosphate(2-) <=> 2-ammonio-2-deoxy-D-glucopyranose 6-phosphate(1-) + L-glutamate in the intracellular. L-glutamine:D-fructose-6-phosphate isomerase (deaminating) (EC 2.6.1.16), encoded by Calhy_0081 or Calhy_0203 or MetaCyc_GHA8_205_MONOMER or MetaCyc_GHA8_83_MONOMER.
- H2O + N-acetyl-D-glucosamine 6-phosphate <=> acetate + 2-ammonio-2-deoxy-D-glucopyranose 6-phosphate(1-) in the intracellular. N-Acetyl-D-glucosamine-6-phosphate amidohydrolase (EC 3.5.1.25), encoded by Calhy_0088 or MetaCyc_GHA8_90_MONOMER.
- alpha-D-glucosamine 1-phosphate(1-) <=> 2-ammonio-2-deoxy-D-glucopyranose 6-phosphate(1-) in the intracellular. D-Glucosamine 1-phosphate 1,6-phosphomutase (EC 5.4.2.10, 5.4.2.2), encoded by Calhy_0202 or MetaCyc_GHA8_204_MONOMER.
- H2O + 2-ammonio-2-deoxy-D-glucopyranose 6-phosphate(1-) <=> NH4(+) + beta-D-fructofuranose 6-phosphate(2-) in the intracellular. D-glucosamine-6-phosphate aminohydrolase (ketol isomerizing) (EC 3.5.99.6), encoded by Calhy_0081 or Calhy_0203.
- beta-D-fructofuranose 6-phosphate(2-) <=> alpha-D-glucose 6-phosphate(2-) in the intracellular. alpha-D-Glucose 6-phosphate ketol-isomerase (EC 5.3.1.9), encoded by Calhy_2037.
- H(+) + alpha-D-glucose 6-phosphate(2-) + ADP <=> ATP + alpha-D-glucose in the intracellular. ATP:alpha-D-glucose 6-phosphotransferase (EC 2.7.1.1, 2.7.1.2), encoded by Calhy_2100.
- an oligophosphate + alpha-D-glucose <=> an oligophosphate + alpha-D-glucose 6-phosphate(2-) in the intracellular. Polyphosphate:D-glucose 6-phosphotransferase (EC 2.7.1.63), encoded by Calhy_2100.
- alpha-D-glucose 6-phosphate(2-) <=> alpha-D-glucose 1-phosphate(2-) in the intracellular. alpha-D-Glucose 1-phosphate 1,6-phosphomutase (EC 5.4.2.10, 5.4.2.2, 5.4.2.5, 5.4.2.6, 5.4.2.8), encoded by MetaCyc_GHA8_86_MONOMER or MetaCyc_GHA8_733_MONOMER or MetaCyc_GHA8_1020_MONOMER.
- H(+) + ADP + beta-D-fructofuranose 6-phosphate(2-) <=> beta-D-fructofuranose + ATP in the intracellular. ATP:D-fructose 6-phosphotransferase (EC 2.7.1.1, 2.7.1.4), encoded by Calhy_0637 or Calhy_0682 or MetaCyc_GHA8_699_MONOMER.
- H(+) + diphosphate(3-) + UDP-alpha-D-galactose <=> H(+) + UTP (3-) + alpha-D-galactose 1-phosphate(2-) in the intracellular. UTP:alpha-D-galactose-1-phosphate uridylyltransferase (EC 2.7.7.10), encoded by Calhy_1768.
- H(+) + alpha-D-galactose 1-phosphate(2-) + ADP <=> ATP + D-galactopyranose in the intracellular. ATP:D-galactose 1-phosphotransferase (EC 2.7.1.6), encoded by Calhy_1767.
- H2O + UDP-N-acetyl-alpha-D-glucosamine(2-) <=> H(+) + UDP + N-acetyl-alpha-D-mannosamine in the intracellular. UDP-N-acetyl-D-glucosamine 2-epimerase (EC 3.2.1.-, 3.2.1.183, 5.1.3.14), encoded by Calhy_0829.
- UDP-N-acetyl-alpha-D-glucosamine(2-) <=> UDP-N-acetyl-alpha-D-mannosamine in the intracellular. UDP-N-acetyl-D-glucosamine 2-epimerase (EC 5.1.3.14), encoded by Calhy_0829 or MetaCyc_GHA8_852_MONOMER.
- UDP-N-acetyl-alpha-D-glucosamine(2-) + phosphoenolpyruvate <=> UDP-N-acetyl-3-O-(1-carboxylatovinyl)-alpha-D-glucosamine + phosphate in the intracellular. Phosphoenolpyruvate:UDP-N-acetyl-D-glucosamine 1-carboxyvinyl-transferase (EC 2.5.1.7), encoded by Calhy_1909 or Calhy_2026 or Calhy_2410 or MetaCyc_GHA8_1956_MONOMER or MetaCyc_GHA8_2079_MONOMER or MetaCyc_GHA8_2472_MONOMER.
- H(+) + NADH(2-) + UDP-N-acetyl-3-O-(1-carboxylatovinyl)-alpha-D-glucosamine <=> UDP-N-acetyl-alpha-D-muramate + NAD(+) in the intracellular. UDP-N-acetylmuramate:NADP+ oxidoreductase (EC 1.1.1.158), encoded by Calhy_2304.
- H2O + UDP-N-acetyl-alpha-D-glucosamine(2-) + 2 NAD(+) <=> 3 H(+) + 2 NADH(2-) + UDP-N-2-acetamido-2-deoxy-alpha-D-glucuronate in the intracellular. UDP-N-acetyl-D-glucosamine:NAD+ 6-oxidoreductase (EC 1.1.1.136), encoded by Calhy_1487.
- H2O + UDP-D-glucose(2-) + 2 NAD(+) <=> 3 H(+) + 2 NADH(2-) + UDP-alpha-D-glucuronate(3-) in the intracellular. UDP-glucose:NAD+ 6-oxidoreductase (EC 1.1.1.22), encoded by MetaCyc_GHA8_953_MONOMER or MetaCyc_GHA8_1531_MONOMER.
- H(+) + UDP-N-acetyl-3-O-(1-carboxylatovinyl)-alpha-D-glucosamine + NADPH <=> NADP(+) + UDP-N-acetyl-alpha-D-muramate in the intracellular. UDP-N-acetylmuramate:NADP+ oxidoreductase (EC 1.1.1.158), encoded by Calhy_2304 or MetaCyc_GHA8_2366_MONOMER.
- N,N'-diacetylchitobiose + H2O <=> 2 N-acetyl-D-glucosamine in the intracellular. chitobiose N-acetylglucosaminohydrolase (EC 3.2.1.52), encoded by Calhy_2342 or MetaCyc_GHA8_2404_MONOMER.
- CDP-4-dehydro-6-deoxy-D-glucose(2-) + H2O <=> CDP-D-glucose(2-) in the intracellular. CDPglucose 4,6-hydro-lyase (EC 4.2.1.45), encoded by Calhy_1091 or MetaCyc_GHA8_1124_MONOMER.
- H2O + Arabinan <=> L-arabinopyranose + Arabinan in the intracellular. alpha-L-arabinan arabinofuranohydrolase (EC 3.2.1.55), encoded by Calhy_1623.